Organism: Lactuca sativa
Source: MapMan bin assignment (PLAZA 5.0)

Genes assigned to this bin (1):
- Lsat_1_v5_gn_6_7400

MapMan bin: DNA damage response > homologous recombination repair (HR) > BRCC DNA-damage response complex > component NBA1
Identifier: 14.3.2.5
Parent bin: DNA damage response > homologous recombination repair (HR) > BRCC DNA-damage response complex
